Organism: Capsella grandiflora
Source: CgrandifloraCyc enzyme list, placed on PMN pathways by enzyme name (computationally predicted pathway/genome database)

Reaction steps:
1. laurate + NADH + dioxygen + H+ => 12-hydroxylaurate + NAD+ + H2O (EC 1.14.13)
   no enzyme is linked to this step in the database
2. laurate + NADPH + dioxygen + H+ => 11-hydroxydodecanoate + NADP+ + H2O (EC 1.14.13)
   enzyme: laurate 11-monooxygenase, encoded by Cagra.0612s0019

Genes (1): Cagra.0612s0019

The pathway described above is: ω- hydroxylation of laurate

Identifier: PWY-6468
Pathway class: Unusual Fatty Acid Biosynthesis
Evidence in the reference record: computational

Summary (from the reference record of this pathway):
Omega fatty acids are hypothesized to play a role in cell signaling processes. They also present an alternate route for fatty acid metabolism. Mammalian omega hydroxylases such as the ones in rat and humans have shown to be responsible for the metabolism of arachidonic acid to its omega hydroxy derivatives reviewed here [PMID 11513330]. Fatty acid monooxygenases found in tubers were speculated to play a part in plant defense, as they form suberin. Their role in suberization during wound healing in tubers was demonstrated in studies conducted in 1978 [PMID 16662431], [PMID 710415]. Subsequently omega fatty acid hydroxylases have been demonstrated to play a role in plant defense in the model plant Arabidopsis [PMID 17868380]. Vicia sativa seedlings hydroxylate ω-1 laurate exclusively at the methyl terminus, and this has helped in the development of an experimental system to study the stereochemistry and regioselectivity of fatty acid hydroxylases. A single cytochrome P-450 isoenzyme from Vicia sativa microsomes are able to ω-hydroxylaurate and in-chain unsaturated analogs, and to epoxygenate 11-dodecenoic acid [PMID 1543735]. 11-Dodecynoic acid is a potent and specific inactivator of Vicia sativa [PMID 3341756] and Helianthus tuberosus lauric ω-hydroxylases [PMID 6742847].
